Path2Models BMID000000142098: Pantothenate and CoA biosynthesis
Organism: Mycobacterium liflandii (strain 128FXT)
19 reactions and 24 genes.
The model assigns no subsystems; reactions are grouped by the KEGG pathway of their KEGG reaction, so a group may be only a fragment of its pathway. Arrows are two-way because the pipeline did not curate directions.

reaction | equation | compartment | EC | gene rule | PMID
pyruvate:pyruvate acetaldehydetransferase (decarboxylating) | H(+) + 2 pyruvate <-> CO(2) + 2-acetyllactate | intracellular | 2.2.1.6, 4.1.3.18 | MULP_01626 or MULP_01862 or MULP_01863 or MULP_02445 or MULP_03288 or MULP_03513 or MULP_05245 | -
2,3-Dihydroxy-3-methylbutanoate:NADP+ oxidoreductase (isomerizing) | H(+) + 2-acetyllactate + NADPH <-> NADP(+) + 2,3-dihydroxy-3-methylbutanoate | intracellular | 1.1.1.86 | MULP_01864 | -
2,3-Dihydroxy-3-methylbutanoate hydro-lyase | 2,3-dihydroxy-3-methylbutanoate <-> H2O + 3-methyl-2-oxobutanoate | intracellular | 4.2.1.9 | MULP_00422 | -
L-Valine:2-oxoglutarate aminotransferase | 3-methyl-2-oxobutanoate + L-glutamate <-> L-valine zwitterion + 2-oxoglutarate | intracellular | 2.6.1.42, 2.6.1.6 | MULP_03487 or MULP_00603 | -
5,10-Methylenetetrahydrofolate:3-methyl-2-oxobutanoate hydroxymethyltransferase | (6R)-5,10-methylenetetrahydrofolate + H2O + 3-methyl-2-oxobutanoate <-> (6S)-5,6,7,8-tetrahydrofolate + 2-dehydropantoate | intracellular | 2.1.2.11 | MULP_03532 | -
(R)-Pantoate:NADP+ 2-oxidoreductase | H(+) + NADPH + 2-dehydropantoate <-> NADP(+) + (R)-pantoate | intracellular | 1.1.1.169 | MULP_00891 or MULP_03012 | -
(R)-Pantoate:beta-alanine ligase (AMP-forming) | H(+) + diphosphate(3-) + AMP + (R)-pantothenate <-> beta-alanine zwitterion + ATP + (R)-pantoate | intracellular | 6.3.2.1 | MULP_05366 | -
L-aspartate 1-carboxy-lyase (beta-alanine-forming) | H(+) + L-aspartate(1-) <-> CO(2) + beta-alanine zwitterion | intracellular | 4.1.1.11, 4.1.1.15 | MULP_01250 or MULP_00692 or MULP_05365 | -
Pantothenate amidohydrolase | H2O + (R)-pantothenate <-> beta-alanine zwitterion + (R)-pantoate | intracellular | 3.5.1.22 | MULP_05366 | -
N-[(R)-4'-Phosphopantothenoyl]-L-cysteine carboxy-lyase | H(+) + N-[(R)-4-phosphonatopantothenoyl]-L-cysteinate <-> CO(2) + D-pantetheine 4'-phosphate | intracellular | 4.1.1.36 | MULP_02961 | -
ATP:pantothenate 4'-phosphotransferase | H(+) + D-pantetheine 4'-phosphate + ADP <-> pantetheine + ATP | intracellular | 2.7.1.33, 2.7.1.34 | MULP_04591 or MULP_05364 | -
ATP:pantetheine-4'-phosphate adenylyltransferase | H(+) + ATP + D-pantetheine 4'-phosphate <-> diphosphate(3-) + 3'-dephospho-CoA(2-) | intracellular | 2.7.7.3 | MULP_01906 | -
ATP:dephospho-CoA 3'-phosphotransferase | H(+) + CoA + ADP <-> ATP + 3'-dephospho-CoA(2-) | intracellular | 2.7.1.24 | MULP_03182 | -
Dephospho-CoA nucleotidohydrolase | H2O + 3'-dephospho-CoA(2-) <-> 2 H(+) + AMP + D-pantetheine 4'-phosphate | intracellular | 3.6.1.9 | MULP_01906 | -
(R)-4'-Phosphopantothenate:L-cysteine ligase | H(+) + diphosphate(3-) + AMP + N-[(R)-4-phosphonatopantothenoyl]-L-cysteinate <-> ATP + (R)-4'-phosphopantothenate + L-cysteine zwitterion | intracellular | 6.3.2.5 | MULP_02961 | -
(R)-4'-Phosphopantothenate:L-cysteine ligase | (R)-4'-phosphopantothenate + L-cysteine zwitterion + CTP(3-) <-> H(+) + diphosphate(3-) + CMP + N-[(R)-4-phosphonatopantothenoyl]-L-cysteinate | intracellular | 6.3.2.5 | MULP_02961 | -
ATP:pantothenate 4'-phosphotransferase | H(+) + N-[(R)-4-phosphonatopantothenoyl]-L-cysteinate + ADP <-> ATP + N-[(R)-pantothenoyl]-L-cysteinate | intracellular | 2.7.1.33 | MULP_04591 or MULP_05364 | -
ATP:pantothenate 4'-phosphotransferase | H(+) + (R)-4'-phosphopantothenate + ADP <-> ATP + (R)-pantothenate | intracellular | 2.7.1.33 | MULP_04591 or MULP_05364 | -
CoA:apo-[acyl-carrier-protein] pantetheinephosphotransferase | CoA + apo-[acyl-carrier protein] <-> adenosine 3',5'-bisphosphate + holo-[acyl-carrier protein] | intracellular | 2.7.8.-, 2.7.8.7 | MULP_04133 | -